Organism: Oryza alta
Source: MapMan bin assignment (PLAZA 5.0)

Genes assigned to this bin (2):
- GWHGAZTO049950
- GWHGAZTO096538

MapMan bin: Protein biosynthesis > ribosome biogenesis > large ribosomal subunit (LSU) > LSU processome > pre-60S ribosomal subunit nuclear export > NOC export complexes > component NOC1/SWA2
Identifier: 17.1.2.2.2.1.1
Parent bin: Protein biosynthesis > ribosome biogenesis > large ribosomal subunit (LSU) > LSU processome > pre-60S ribosomal subunit nuclear export > NOC export complexes
